ELP2: predicted functional interactions
Reactome functional interaction network. Organism: Homo sapiens.

- ELP2 has a predicted functional interaction (classifier score) with CTDP1 (0.89), KTI12 (0.92), MED26 (0.89), SRCAP (0.91), TAF12 (0.92), TAF9 (0.89), ZNF362 (0.90), ZNF467 (0.89).